Organism: Puniceibacterium sediminis. Proteins placed by automatic annotation (unreviewed entries).

Sub-pathway: AMP from IMP
Step 1 of 2: adenylosuccinate synthase (EC 6.3.4.4). Genes: purA (SAMN06265370_101186, A0A238UVM9)
  IMP + L-aspartate + GTP = N(6)-(1,2-dicarboxyethyl)-AMP + GDP + phosphate + 2 H(+) [RHEA:15753]
Step 2 of 2: adenylosuccinate lyase (EC 4.3.2.2). Genes: SAMN06265370_101340 (A0A238UYS3)
  (2S)-2-[5-amino-1-(5-phospho-beta-D-ribosyl)imidazole-4-carboxamido]succinate = 5-amino-1-(5-phospho-beta-D-ribosyl)imidazole-4-carboxamide + fumarate [RHEA:23920]
  N(6)-(1,2-dicarboxyethyl)-AMP = fumarate + AMP [RHEA:16853]

Pathway: AMP biosynthesis via de novo pathway (purine metabolism) in Puniceibacterium sediminis.
